Methylamine degradation in Micromonospora yangpuensis

Class: One-carbon metabolism. Proteins placed by automatic annotation (unreviewed entries).

Other members. Genes: GA0070617_1500 (A0A1C6U8Y8)
